Pathway: Valine, leucine and isoleucine biosynthesis - Pseudodesulfovibrio methanolicus
KEGG pathway pmen00290
Organism: Pseudodesulfovibrio methanolicus (Prokaryotes > Bacteria > Thermodesulfobacteriota > Pseudodesulfovibrio)
Derived from the reference map by orthology, which does not show that the pathway is active here.
Only part of this genome's gene assignments is listed here.
Class: Metabolism > Amino acid metabolism

[Valine/isoleucine biosynthesis, pyruvate => valine / 2-oxobutanoate => isoleucine (module M00019, complete in this genome)]
(1) Pyruvate => (S)-2-Acetolactate. (S)-2-Acetolactate + CO2 <=> 2 Pyruvate (R00226, EC 2.2.1.6). Catalysed by acetolactate synthase I/III small subunit: ilvN (V8V93_01905), ilvN (V8V93_10910), ilvN (V8V93_11350).
(2) (S)-2-Acetolactate <=> 3-Hydroxy-3-methyl-2-oxobutanoic acid (R05071, EC 1.1.1.86). Catalysed by ketol-acid reductoisomerase: ilvC (V8V93_06030), ilvC (V8V93_10915).
(3) 3-Hydroxy-3-methyl-2-oxobutanoic acid <=> (R)-2,3-Dihydroxy-3-methylbutanoate. (R)-2,3-Dihydroxy-3-methylbutanoate + NADP+ <=> 3-Hydroxy-3-methyl-2-oxobutanoic acid + NADPH + H+ (R04440, EC 1.1.1.86). Catalysed by ketol-acid reductoisomerase: ilvC.
- Alternative to steps 2-3: (S)-2-Acetolactate => (R)-2,3-Dihydroxy-3-methylbutanoate. (R)-2,3-Dihydroxy-3-methylbutanoate + NADP+ <=> (S)-2-Acetolactate + NADPH + H+ (R04439, EC 1.1.1.86). Catalysed by ketol-acid reductoisomerase: ilvC.
(4) (R)-2,3-Dihydroxy-3-methylbutanoate => 3-Methyl-2-oxobutanoic acid. (R)-2,3-Dihydroxy-3-methylbutanoate <=> 3-Methyl-2-oxobutanoic acid + H2O (R04441, EC 4.2.1.9). Catalysed by dihydroxy-acid dehydratase: ilvD (V8V93_07470), ilvD (V8V93_19355).
(5) 3-Methyl-2-oxobutanoic acid => L-Valine. L-Valine + 2-Oxoglutarate <=> 3-Methyl-2-oxobutanoic acid + L-Glutamate (R01214, EC 2.6.1.42). Catalysed by branched-chain amino acid aminotransferase: V8V93_13430.
(6) New starting compound: 2-Oxobutanoate => (S)-2-Aceto-2-hydroxybutanoate. Pyruvate + 2-Oxobutanoate <=> (S)-2-Aceto-2-hydroxybutanoate + CO2 (R08648, EC 2.2.1.6). Catalysed by acetolactate synthase I/III small subunit: ilvN.
(7) (S)-2-Aceto-2-hydroxybutanoate <=> (R)-3-Hydroxy-3-methyl-2-oxopentanoate (R05069, EC 1.1.1.86). Catalysed by ketol-acid reductoisomerase: ilvC.
(8) (R)-3-Hydroxy-3-methyl-2-oxopentanoate <=> (R)-2,3-Dihydroxy-3-methylpentanoate. (R)-2,3-Dihydroxy-3-methylpentanoate + NADP+ <=> (R)-3-Hydroxy-3-methyl-2-oxopentanoate + NADPH + H+ (R05068, EC 1.1.1.86). Catalysed by ketol-acid reductoisomerase: ilvC.
(9) (R)-2,3-Dihydroxy-3-methylpentanoate => (S)-3-Methyl-2-oxopentanoic acid. (R)-2,3-Dihydroxy-3-methylpentanoate <=> (S)-3-Methyl-2-oxopentanoic acid + H2O (R05070, EC 4.2.1.9). Catalysed by dihydroxy-acid dehydratase: ilvD.
(10) (S)-3-Methyl-2-oxopentanoic acid => L-Isoleucine. L-Isoleucine + 2-Oxoglutarate <=> (S)-3-Methyl-2-oxopentanoic acid + L-Glutamate (R02199, EC 2.6.1.42). Catalysed by branched-chain amino acid aminotransferase: V8V93_13430.

[Leucine biosynthesis, 2-oxoisovalerate => 2-oxoisocaproate (module M00432, complete in this genome)]
(1) 3-Methyl-2-oxobutanoic acid + Acetyl-CoA => alpha-Isopropylmalate. alpha-Isopropylmalate + CoA <=> Acetyl-CoA + 3-Methyl-2-oxobutanoic acid + H2O (R01213, EC 2.3.3.13). Catalysed by 2-isopropylmalate synthase: V8V93_13485.
(2) alpha-Isopropylmalate <=> (2R,3S)-3-Isopropylmalate. alpha-Isopropylmalate <=> 2-Isopropylmaleate + H2O (R03968, EC 4.2.1.33). Catalysed by 3-isopropylmalate/(R)-2-methylmalate dehydratase large subunit: leuC (V8V93_13480); 3-isopropylmalate/(R)-2-methylmalate dehydratase small subunit: V8V93_13475. Then: (2R,3S)-3-Isopropylmalate <=> 2-Isopropylmaleate + H2O (R04001, EC 4.2.1.33). Catalysed by 3-isopropylmalate/(R)-2-methylmalate dehydratase large subunit: leuC; 3-isopropylmalate/(R)-2-methylmalate dehydratase small subunit: V8V93_13475.
(3) (2R,3S)-3-Isopropylmalate => 4-Methyl-2-oxopentanoate. (2R,3S)-3-Isopropylmalate + NAD+ <=> (2S)-2-Isopropyl-3-oxosuccinate + NADH + H+ (R04426, EC 1.1.1.85). Catalysed by 3-isopropylmalate dehydrogenase: leuB (V8V93_13470). Then: 4-Methyl-2-oxopentanoate + CO2 <=> (2S)-2-Isopropyl-3-oxosuccinate (R01652). Non-enzymatic.

[Isoleucine biosynthesis, pyruvate => 2-oxobutanoate (module M00535, partly present)]
(1) Pyruvate => (R)-2-Methylmalate. Reaction R07399.
(2) (R)-2-Methylmalate => 2-Methylmaleate. (R)-2-Methylmalate <=> 2-Methylmaleate + H2O (R03896, EC 4.2.1.35). Catalysed by 3-isopropylmalate/(R)-2-methylmalate dehydratase large subunit: leuC; 3-isopropylmalate/(R)-2-methylmalate dehydratase small subunit: V8V93_13475.
(3) 2-Methylmaleate => D-erythro-3-Methylmalate. 2-Methylmaleate + H2O <=> D-erythro-3-Methylmalate (R03898, EC 4.2.1.35). Catalysed by 3-isopropylmalate/(R)-2-methylmalate dehydratase large subunit: leuC; 3-isopropylmalate/(R)-2-methylmalate dehydratase small subunit: V8V93_13475.
(4) D-erythro-3-Methylmalate => 2-Oxobutanoate. 2-Oxobutanoate + CO2 + NADH + H+ <=> D-erythro-3-Methylmalate + NAD+ (R00994, EC 1.1.1.85). Catalysed by 3-isopropylmalate dehydrogenase: leuB.

[Further reactions]
- L-Leucine <=> 4-Methyl-2-oxopentanoate. L-Leucine + 2-Oxoglutarate <=> 4-Methyl-2-oxopentanoate + L-Glutamate (R01090, EC 2.6.1.42). Catalysed by branched-chain amino acid aminotransferase: V8V93_13430.

[Modules complete in this genome]
- Valine/isoleucine biosynthesis, pyruvate => valine / 2-oxobutanoate => isoleucine (M00019)
- Leucine biosynthesis, 2-oxoisovalerate => 2-oxoisocaproate (M00432)
